L-phenylalanine biosynthesis II in Fucus serratus
Subsystem of 16bestgem Fucus serratus MALE, a genome-scale metabolic model of Fucus serratus. It holds 4 reactions and 9 genes.

reaction | equation | compartment | EC | gene rule | PMID
L-Arogenate hydro-lyase (decarboxylating) | H+ + L-arogenate → CO2 + H2O + L-phenylalanine | cytosol | - | (F_serratus_M_contig4415_13462_1) or (F_serratus_M_contig566_15987_1) or (F_serratus_M_contig2010_6057_1) | -
Chorismate pyruvatemutase | chorismate ⇌ prephenate | cytosol | - | F_serratus_M_contig3388_10854_1 and F_serratus_M_contig2888_9251_1 | -
L-Aspartate:2-oxoglutarate aminotransferase | L-arogenate + oxaloacetate ⇌ prephenate + L-aspartate | cytosol | - | (F_serratus_M_contig4415_13463_1 and F_serratus_M_contig1051_544_1 and F_serratus_M_contig4415_13462_1 and F_serratus_M_contig4415_13464_1) or (F_serratus_M_contig198_5806_1) | -
L-arogenate:2-oxoglutarate aminotransferase | L-arogenate + 2-oxoglutarate ⇌ prephenate + L-glutamate | cytosol | - | (F_serratus_M_contig4415_13463_1 and F_serratus_M_contig1051_544_1 and F_serratus_M_contig4415_13462_1 and F_serratus_M_contig4415_13464_1) or (F_serratus_M_contig198_5806_1) | -